EMBL GEMs Metallibacterium scheffleri DKE6: Pyruvate metabolism
Organism: Metallibacterium scheffleri DKE6
8 reactions and 8 genes.
The model file names no subsystems; reactions are grouped by the subsystem or pathway that their identifiers have in BiGG, VMH, KEGG or MetaCyc, so a group may be only a fragment of its pathway.

1. Acetate kinase (ACKr), EC 2.7.2.15
   Acetate + ATP <=> Acetyl phosphate + ADP  (cytosol)
   Genes: WP_081127787.1

2. Phosphotransacetylase (PTAr), EC 2.3.1.8
   Acetyl-CoA + Phosphate <=> Acetyl phosphate + Coenzyme A  (cytosol)
   Genes: WP_081127788.1

3. Acetyl-CoA synthetase (ACS), EC 6.2.1.1
   Acetate + ATP + Coenzyme A => Acetyl-CoA + AMP + Diphosphate  (cytosol)
   Genes: WP_081126164.1 or WP_081127164.1

4. Succinyl-CoA:acetate CoA transferase (SUCOAACTr), EC 2.8.3.18
   Acetate + Succinyl-CoA <=> Acetyl-CoA + Succinate  (cytosol)

5. Alcohol dehydrogenase (ethanol) (ALCD2x), EC 1.1.1.71
   Ethanol + Nicotinamide adenine dinucleotide <=> Acetaldehyde + H+ + Nicotinamide adenine dinucleotide - reduced  (cytosol)
   Genes: WP_081129962.1

6. Aldose reductase (acetol) (ALR3)
   Acetol + H+ + Nicotinamide adenine dinucleotide phosphate - reduced => (S)-Propane-1,2-diol + Nicotinamide adenine dinucleotide phosphate  (cytosol)

7. Sodium transport out via ABC system (NAabcO), EC 3.6.3.15, 3.6.3.7
   ATP [cytosol] + H2O [cytosol] + Sodium [cytosol] => ADP [cytosol] + H+ [cytosol] + Phosphate [cytosol] + Sodium [extracellular space]
   Genes: WP_081125948.1 and WP_081125949.1

8. Oxaloacetate decarboxylase (OAADC), EC 4.1.1.3
   H+ + Oxaloacetate => CO2 + Pyruvate  (cytosol)
   Genes: WP_081127037.1